DUMP biosynthesis in Lutibacter agarilyticus

Class: Pyrimidine metabolism. Proteins placed by automatic annotation (unreviewed entries).

Sub-pathway: dUMP from dCTP (dUTP route)
Step 2 of 2: dUTP diphosphatase (EC 3.6.1.23). Genes: dut (SAMN06265371_102370, A0A238W378)
  dUTP + H2O = dUMP + diphosphate + H(+) [RHEA:10248]
